# Nucleotide excision repair - Paenibacillus nitricinens
KEGG pathway pnj03420
Organism: Paenibacillus nitricinens (Prokaryotes > Bacteria > Bacilli > Paenibacillus)
Derived from the reference map by orthology, which does not show that the pathway is active here.
Only part of this genome's gene assignments is listed here.
Class: Genetic Information Processing > Replication and repair

Genes
uvrB (ACN6KS_27900): excinuclease ABC subunit B [K03702]
